# Ribosome - Granulicella sp. WH15
KEGG pathway grw03010
Organism: Granulicella sp. WH15 (Prokaryotes > Bacteria > Acidobacteriota > Granulicella)
Projected from a reference pathway through KEGG orthologs, so not all of it need apply to this organism.
Class: Genetic Information Processing > Translation

## Genes
* rrf (FTO74_01725): 5S ribosomal RNA [K01985]
* FTO74_00735: 30S ribosomal protein S1 [K02945]
* rpsB (FTO74_12790): 30S ribosomal protein S2 [K02967]
* rpsC (FTO74_02465): 30S ribosomal protein S3 [K02982]
* rpsD (FTO74_00760): 30S ribosomal protein S4 [K02986]
* rpsD (FTO74_02575): 30S ribosomal protein S4 [K02986]
* FTO74_07330: hypothetical protein [K02986]
* FTO74_02520: 30S ribosomal protein S5 [K02988]
* rpsF (FTO74_04305): 30S ribosomal protein S6 [K02990]
* rpsG (FTO74_02415): 30S ribosomal protein S7 [K02992]
* rpsH (FTO74_02505): 30S ribosomal protein S8 [K02994]
* rpsI (FTO74_12795): 30S ribosomal protein S9 [K02996]
* rpsJ (FTO74_02430): 30S ribosomal protein S10 [K02946]
* rpsK (FTO74_02570): 30S ribosomal protein S11 [K02948]
* FTO74_02410: 30S ribosomal protein S12 [K02950]
* rpsM (FTO74_02565): 30S ribosomal protein S13 [K02952]
* FTO74_02500: type Z 30S ribosomal protein S14 [K02954]
* rpsO (FTO74_11600): 30S ribosomal protein S15 [K02956]
* rpsP (FTO74_16670): 30S ribosomal protein S16 [K02959]
* rpsQ (FTO74_02480): 30S ribosomal protein S17 [K02961]
* rpsR (FTO74_04310): 30S ribosomal protein S18 [K02963]
* rpsS (FTO74_02455): 30S ribosomal protein S19 [K02965]
* FTO74_16835: 30S ribosomal protein S20 [K02968]
* FTO74_00920: 30S ribosomal protein S21 [K02970]
* FTO74_02740: 50S ribosomal protein L1 [K02863]
* rplB (FTO74_02450): 50S ribosomal protein L2 [K02886]
* FTO74_02435: 50S ribosomal protein L3 [K02906]
* rplD (FTO74_02440): 50S ribosomal protein L4 [K02926]
* rplE (FTO74_02495): 50S ribosomal protein L5 [K02931]
* FTO74_02510: 50S ribosomal protein L6 [K02933]
* FTO74_04315: 50S ribosomal protein L9 [K02939]
* FTO74_02745: 50S ribosomal protein L10 [K02864]
* rplK (FTO74_02725): 50S ribosomal protein L11 [K02867]
* FTO74_02750: 50S ribosomal protein L7/L12 [K02935]
* rplM (FTO74_12800): 50S ribosomal protein L13 [K02871]
* rplN (FTO74_02485): 50S ribosomal protein L14 [K02874]
* FTO74_02530: 50S ribosomal protein L15 [K02876]
* rplP (FTO74_02470): 50S ribosomal protein L16 [K02878]
* FTO74_02585: 50S ribosomal protein L17 [K02879]
* FTO74_02515: 50S ribosomal protein L18 [K02881]
* FTO74_16690: 50S ribosomal protein L19 [K02884]
* rplT (FTO74_18290): 50S ribosomal protein L20 [K02887]
* rplU (FTO74_00940): 50S ribosomal protein L21 [K02888]
* FTO74_02460: 50S ribosomal protein L22 [K02890]
* FTO74_02445: 50S ribosomal protein L23 [K02892]
* rplX (FTO74_02490): 50S ribosomal protein L24 [K02895]
* FTO74_04295: 50S ribosomal protein L25 [K02897]
* FTO74_00935: 50S ribosomal protein L27 [K02899]
* rpmB (FTO74_04485): 50S ribosomal protein L28 [K02902]
* rpmB (FTO74_18655): 50S ribosomal protein L28 [K02902]
* rpmC (FTO74_02475): 50S ribosomal protein L29 [K02904]
* rpmD (FTO74_02525): 50S ribosomal protein L30 [K02907]
* rpmE (FTO74_02015): 50S ribosomal protein L31 [K02909]
* FTO74_02930: 50S ribosomal protein L32 [K02911]
* rpmG (FTO74_02705): 50S ribosomal protein L33 [K02913]
* rpmG (FTO74_04480): 50S ribosomal protein L33 [K02913]
* FTO74_19230: 50S ribosomal protein L34 [K02914]
* rpmI (FTO74_18295): 50S ribosomal protein L35 [K02916]
* rpmJ (FTO74_02560): 50S ribosomal protein L36 [K02919]
